# Measles - Peromyscus maniculatus bairdii (prairie deer mouse)
KEGG pathway pmav05162
Organism: Peromyscus maniculatus bairdii (prairie deer mouse) (Eukaryotes > Animals > Mammals > Rodents)
The steps and any description are KEGG's general ones. This genome's genes are matched to them by orthology.
Only part of this genome's gene assignments is listed here.
Class: Human Diseases > Infectious disease: viral

[Interactions and regulation (reference wiring, genes placed by orthology)]
* Rigi activates Mavs.
* Mavs activates Traf3 and Chuk/Ikbkb/Ikbkg.
* Traf3 activates the complex of Ikbke + Tbk1.
* The complex of Ikbke + Tbk1 activates Irf3 by phosphorylation.
* Chuk/Ikbkb/Ikbkg activates Nfkbib/Nfkbia.
* Ifih1 activates Mavs.
* Tlr2 activates Myd88.
* Myd88 activates Irak1/Irak4.
* Irak1/Irak4 activates Traf6.
* Traf6 activates the complex of Map3k7 + Tab2.
* The complex of Map3k7 + Tab2 activates Chuk/Ikbkb/Ikbkg by phosphorylation.
* The complex of Map3k7 + Tab2 indirectly activates Mapk8/Mapk9/Mapk10.
* Mapk8/Mapk9/Mapk10 activates Jun/Fos.
* Jun/Fos induces expression of Il1b, Il6 and Il12a/Il12b.
* Tlr7/Tlr9 activates Myd88.
* Rack1 binds Stat1/Stat2.
* Jak1/Tyk2 activates Stat1/Stat2 by phosphorylation.
* Tnfaip3 inhibits Traf6.
* Nfkb1/Rela induces expression of Il1b, Il6 and Il12a/Il12b.
* Rchy1/102913996 [RCHY1] inhibits Tp53 by ubiquitination.
* Tp73 induces expression of Bbc3.
* Tradd activates Fadd.
* Fadd activates Casp8.
* Casp8 activates Casp3 and Bid.
* Bid activates Bax and Bak1.
* Bad inhibits Bcl2 and Bcl2l1.
* Bcl2 inhibits Bax and Bak1.
* 102918327 [CYC]/143273461 [CYC] activates Casp9.
* Casp9 activates Casp3.
* Apaf1 activates Casp9.
* Cdkn1b inhibits the complex of Ccnd1 group (Ccnd1, Ccnd2, Ccnd3, Ccne2, Ccne1) + Cdk4/Cdk6/Cdk2.
* Il2 activates Il2rb/Il2rg.
* Il2rb/Il2rg binds Jak1/Jak3.
* Jak1/Jak3 activates Stat3/Stat5b/102928774 [STAT5A] by phosphorylation.
* Cd28 indirectly activates Pik3r1 group (Pik3r1, Pik3r2, Pik3r3, Pik3cb, Pik3ca, Pik3cd).
* Pik3r1 group activates Phosphatidylinositol-3,4,5-trisphosphate.
* Phosphatidylinositol-3,4,5-trisphosphate activates Akt1/Akt2/Akt3.
* Akt1/Akt2/Akt3 inhibits Gsk3b by phosphorylation.
* Slamf1 inhibits and represses expression of Il12a/Il12b.

[Genes]
* Pik3cb (102906892): phosphatidylinositol-4,5-bisphosphate 3-kinase catalytic subunit alpha/beta/delta [K00922; EC 2.7.1.153]
* Pik3ca (102918619): phosphatidylinositol-4,5-bisphosphate 3-kinase catalytic subunit alpha/beta/delta [K00922; EC 2.7.1.153]
* Pik3cd (102928290): phosphatidylinositol-4,5-bisphosphate 3-kinase catalytic subunit alpha/beta/delta [K00922; EC 2.7.1.153]
* Apaf1 (102905376): apoptotic protease-activating factor [K02084]
* Cdk4 (102904190): (RefSeq) cyclin-dependent kinase 4 [K02089; EC 2.7.11.22]
* Cdk6 (102915619): (RefSeq) cyclin-dependent kinase 6 [K02091; EC 2.7.11.22]
* Bad (102907851): Bcl-2-antagonist of cell death [K02158]
* Bax (102925506): apoptosis regulator BAX [K02159]
* Bcl2 (102924085): apoptosis regulator Bcl-2 [K02161]
* Casp3 (102911528): caspase 3 [K02187; EC 3.4.22.56]
* Cdk2 (102906333): (RefSeq) cyclin-dependent kinase 2 isoform X2 [K02206; EC 2.7.11.22]
* Fadd (102912751): FAS-associated death domain protein [K02373]
* Nfkb1 (102922508): nuclear factor NF-kappa-B p105 subunit [K02580]
* Nfkbib (102924866): NF-kappa-B inhibitor beta [K02581]
* Pik3r1 (102905601): phosphoinositide-3-kinase regulatory subunit alpha/beta/delta [K02649]
* Pik3r2 (102908587): phosphoinositide-3-kinase regulatory subunit alpha/beta/delta [K02649]
* Pik3r3 (102926430): phosphoinositide-3-kinase regulatory subunit alpha/beta/delta [K02649]
* Gsk3b (102913056): (RefSeq) glycogen synthase kinase-3 beta isoform X5 [K03083; EC 2.7.11.26]
* Csnk2a2 (102912870): (RefSeq) casein kinase II subunit alpha' isoform X1 [K03097; EC 2.7.11.1]
* Csnk2a1 (102926740): (RefSeq) LOW QUALITY PROTEIN: casein kinase II subunit alpha [K03097; EC 2.7.11.1]
* Csnk2b (102923986): (RefSeq) casein kinase II subunit beta isoform X1 [K03115]
* Tradd (102908801): tumor necrosis factor receptor type 1-associated DEATH domain protein [K03171]
* Traf3 (102928951): TNF receptor-associated factor 3 [K03174]
* Traf6 (102907860): TNF receptor-associated factor 6 [K03175; EC 2.3.2.27]
* Eif2s1 (102916151): translation initiation factor 2 subunit 1 [K03237]
* Eif3h (102927332): translation initiation factor 3 subunit H [K03247]
* Fos (102918285): proto-oncogene protein c-fos [K04379]
* Faslg (102910349): (RefSeq) tumor necrosis factor ligand superfamily member 6 isoform X1 [K04389]
* Casp8 (102922538): caspase 8 [K04398; EC 3.4.22.61]
* Casp9 (102906175): caspase 9 [K04399; EC 3.4.22.62]
* Tab2 (102925398): TAK1-binding protein 2 [K04404]
* Map3k7 (102904529): (RefSeq) mitogen-activated protein kinase kinase kinase 7 isoform X2 [K04427; EC 2.7.11.25]
* Mapk8 (102908318): (RefSeq) mitogen-activated protein kinase 8 isoform X1 [K04440; EC 2.7.11.24]
* Mapk9 (102909110): (RefSeq) mitogen-activated protein kinase 9 isoform X1 [K04440; EC 2.7.11.24]
* Mapk10 (102917009): (RefSeq) mitogen-activated protein kinase 10 isoform X2 [K04440; EC 2.7.11.24]
* Jun (102928375): transcription factor AP-1 [K04448]
* Tp53 (102922013): (RefSeq) cellular tumor antigen p53 isoform X1 [K04451]
* Akt1 (102913956): (RefSeq) RAC-alpha serine\/threonine-protein kinase [K04456; EC 2.7.11.1]
* Akt2 (102916483): (RefSeq) RAC-beta serine\/threonine-protein kinase isoform X1 [K04456; EC 2.7.11.1]
* Akt3 (102925608): (RefSeq) RAC-gamma serine\/threonine-protein kinase isoform X1 [K04456; EC 2.7.11.1]
* Chuk (102914771): (RefSeq) inhibitor of nuclear factor kappa-B kinase subunit alpha isoform X1 [K04467; EC 2.7.11.10]
* Ccnd1 (102915346): G1/S-specific cyclin-D1 [K04503]
* Il1b (102908066): interleukin 1 beta [K04519]
* Bcl2l1 (102920737): (RefSeq) bcl-2-like protein 1 [K04570]
* Stat3 (102928075): signal transducer and activator of transcription 3 [K04692]
* Bid (102915206): BH3 interacting domain death agonist [K04726]
* Myd88 (102920959): myeloid differentiation primary response protein MyD88 [K04729]
* Irak1 (102925638): (RefSeq) interleukin-1 receptor-associated kinase 1 isoform X1 [K04730; EC 2.7.11.1]
* Irak4 (102922961): (RefSeq) interleukin-1 receptor-associated kinase 4 [K04733; EC 2.7.11.1]
* Nfkbia (102928042): NF-kappa-B inhibitor alpha [K04734]
* Rela (102921752): transcription factor p65 [K04735]
* Il2rb (102911591): interleukin 2 receptor beta [K05069]
* Il2rg (102910571): (RefSeq) cytokine receptor common subunit gamma [K05070]
* Tlr7 (102909239): toll-like receptor 7 [K05404]
* Il6 (102913228): interleukin 6 [K05405]
* Il12a (102921500): interleukin 12A [K05406]
* Tbk1 (102913039): (RefSeq) serine\/threonine-protein kinase TBK1 [K05410; EC 2.7.11.10]
* Irf3 (102913108): interferon regulatory factor 3 [K05411]
* Il12b (102908508): interleukin 12B [K05425]
* Il2 (102917691): interleukin 2 [K05429]
* Msn (102925487): moesin [K05763]
* Cd3g (102919518): T-cell surface glycoprotein CD3 gamma chain [K06452]
* Cd28 (102904203): (RefSeq) T-cell-specific surface glycoprotein CD28 [K06470]
* Slamf1 (102908595): (RefSeq) signaling lymphocytic activation molecule [K06536]
* 102910281: CD209 antigen-like protein C [K06563]
* 102917889: CD209 antigen-like protein E isoform X1 [K06563]
* 143270360: CD209 antigen-like protein A isoform X1 [K06563]
* Cdkn1b (102927400): cyclin-dependent kinase inhibitor 1B [K06624]
* Ccne2 (102912738): (RefSeq) G1\/S-specific cyclin-E2 isoform X1 [K06626]
* Ccne1 (102925286): (RefSeq) G1\/S-specific cyclin-E1 [K06626]
* Ikbkb (102911820): (RefSeq) inhibitor of nuclear factor kappa-B kinase subunit beta [K07209; EC 2.7.11.10]
* Ikbkg (102918216): (RefSeq) NF-kappa-B essential modulator isoform X1 [K07210]
* Ikbke (102917403): (RefSeq) inhibitor of nuclear factor kappa-B kinase subunit epsilon isoform X2 [K07211; EC 2.7.11.10]
* Rab9a (102912940): Ras-related protein Rab-9A [K07899]
* Rab9b (102903001): Ras-related protein Rab-9B [K07900]
* 102918327: cytochrome c, testis-specific [K08738]
* 143273461: cytochrome c, somatic [K08738]
* Bbc3 (102906045): Bcl-2-binding component 3 [K10132]
* Rchy1 (102911241): RING finger and CHY zinc finger domain-containing protein 1 [K10144; EC 2.3.2.27]
* 102913996: RING finger and CHY zinc finger domain-containing protein 1 [K10144; EC 2.3.2.27]
* Tp73 (102904672): tumor protein p73 [K10148]
* Ccnd2 (102927151): G1/S-specific cyclin-D2 [K10151]
* Ccnd3 (102919516): G1/S-specific cyclin-D3 [K10152]
* Tlr2 (102920333): (RefSeq) toll-like receptor 2 isoform X2 [K10159]
* Tlr9 (143274325): (RefSeq) toll-like receptor 9 [K10161]
* Jak1 (102911463): (RefSeq) tyrosine-protein kinase JAK1 [K11217; EC 2.7.10.2]
* Jak3 (102905717): (RefSeq) tyrosine-protein kinase JAK3 [K11218; EC 2.7.10.2]
* Tyk2 (102908684): (RefSeq) non-receptor tyrosine-protein kinase TYK2 [K11219; EC 2.7.10.2]
* Stat1 (102914093): signal transducer and activator of transcription 1 [K11220]
* Stat2 (102913431): signal transducer and activator of transcription 2 [K11221]
* 102928774: signal transducer and activator of transcription 5A [K11223]
* Stat5b (102927579): signal transducer and activator of transcription 5B [K11224]
* Tnfaip3 (102923543): tumor necrosis factor, alpha-induced protein 3 [K11859; EC 3.4.19.12]
* Rigi (102916795): ATP-dependent RNA helicase DDX58 [K12646; EC 5.6.2.6]
* Ifih1 (102928620): interferon-induced helicase C domain-containing protein 1 [K12647; EC 5.6.2.6]
* Mavs (102911005): mitochondrial antiviral-signaling protein [K12648]
* Adar (102910222): double-stranded RNA-specific adenosine deaminase [K12968; EC 3.5.4.37]
* Bak1 (102913383): Bcl-2 homologous antagonist/killer [K14021]
* Rack1 (102921784): guanine nucleotide-binding protein subunit beta-2-like 1 protein [K14753]
* 102913514: interferon-induced GTP-binding protein Mx2-like [K14754]
* 102913822: interferon-induced GTP-binding protein Mx2 [K14754]
* 102926299: interferon-induced GTP-binding protein Mx2-like [K14754]
